Organism: Methylobacterium mesophilicum SR1.6/6. Proteins placed by automatic annotation (unreviewed entries).

Sub-pathway: 1-deoxy-D-xylulose 5-phosphate from D-glyceraldehyde 3-phosphate and pyruvate
Step 1 of 1: 1-deoxy-D-xylulose-5-phosphate synthase (EC 2.2.1.7). Genes: dxs (MMSR116_24450, A0A6B9G3K3)
  D-glyceraldehyde 3-phosphate + pyruvate + H(+) = 1-deoxy-D-xylulose 5-phosphate + CO2 [RHEA:12605]

Pathway: 1-deoxy-D-xylulose 5-phosphate biosynthesis (metabolic intermediate biosynthesis) in Methylobacterium mesophilicum SR1.6/6.
